Multi-process regulation > circadian clock system > evening element regulation > Evening Complex (EC) > component ELF3
Lotus japonicus, MapMan bin assignment (MapMan store resource 543)

Identifier: 27.1.6.3.2
Parent bin: Multi-process regulation > circadian clock system > evening element regulation > Evening Complex (EC)

Genes assigned to this bin (2):
- lotjagi1g1v0365400
- lotjagi3g1v0429200
